Pathway: Mismatch repair - Aequorivita marisscotiae
KEGG pathway aequ03430
Organism: Aequorivita marisscotiae (Prokaryotes > Bacteria > Bacteroidota > Aequorivita)
Derived from the reference map by orthology, which does not show that the pathway is active here.
Only part of this genome's gene assignments is listed here.
Class: Genetic Information Processing > Replication and repair

## Genes
ligA (QCQ61_15455): DNA ligase (NAD+) [K01972; EC 6.5.1.2]
dnaE (QCQ61_03175): DNA polymerase III subunit alpha [K02337; EC 2.7.7.7]
dnaE (QCQ61_11070): DNA polymerase III subunit alpha [K02337; EC 2.7.7.7]
dnaE (QCQ61_11505): DNA polymerase III subunit alpha [K02337; EC 2.7.7.7]
dnaN (QCQ61_13040): DNA polymerase III subunit beta [K02338; EC 2.7.7.7]
holA (QCQ61_09565): DNA polymerase III subunit delta [K02340; EC 2.7.7.7]
ssb (QCQ61_03695): single-strand DNA-binding protein [K03111]
ssb (QCQ61_05365): single-strand DNA-binding protein [K03111]
mutS (QCQ61_02920): DNA mismatch repair protein MutS [K03555]
mutL (QCQ61_15085): DNA mismatch repair protein MutL [K03572]
QCQ61_09525: 3'-5' exonuclease [K03657; EC 5.6.2.4]
recJ (QCQ61_04350): single-stranded-DNA-specific exonuclease [K07462; EC 3.1.-.-]
